Organism: Drosophila grimshawi. Proteins placed by automatic annotation (unreviewed entries).

Sub-pathway: CDP-diacylglycerol from sn-glycerol 3-phosphate
Step 3 of 3: phosphatidate cytidylyltransferase (EC 2.7.7.41). Genes: Dgri\GH16172 (Dgri_GH16172, B4IWR7), Dgri\GH18336 (Dgri_GH18336, B4JF38)
  a 1,2-diacyl-sn-glycero-3-phosphate + CTP + H(+) = a CDP-1,2-diacyl-sn-glycerol + diphosphate [RHEA:16229]

Pathway: CDP-diacylglycerol biosynthesis (phospholipid metabolism) in Drosophila grimshawi.
